A KEGG organism pathway
Organism: Halarcobacter anaerophilus (Prokaryotes > Bacteria > Campylobacterota > Halarcobacter)
Projected from a reference pathway through KEGG orthologs, so not all of it need apply to this organism.

Reaction sequence 1:
1) UDP-glucose => UDP-glucuronate. UDP-glucose + H2O + 2 NAD+ <=> UDP-glucuronate + 2 NADH + 2 H+ (R00286, EC 1.1.1.22). Catalysed by UDPglucose 6-dehydrogenase: AANAER_2054, AANAER_2790.
2) UDP-glucuronate <=> UDP-D-galacturonate (R01385, EC 5.1.3.6). Catalysed by UDP-glucuronate 4-epimerase: AANAER_2069.

Further reactions:
* 2,5-Dioxopentanoate <=> 2-Oxoglutarate. 2,5-Dioxopentanoate + NADP+ + H2O <=> 2-Oxoglutarate + NADPH + H+ (R00264, EC 1.2.1.26). Catalysed by 2,5-dioxopentanoate dehydrogenase: AANAER_1615.

The pathway described above: Ascorbate and aldarate metabolism - Halarcobacter anaerophilus
KEGG pathway aana00053
Class: Metabolism > Carbohydrate metabolism

Modules complete in this genome:
* UDP-GlcA/GalA biosynthesis, UDP-Glc => UDP-GlcA => UDP-GalA (M00999)
